# Viral life cycle - HIV-1 - Cellulomonas fengjieae
KEGG pathway cfen03250
Organism: Cellulomonas fengjieae (Prokaryotes > Bacteria > Actinomycetota > Cellulomonas)
Derived from the reference map by orthology, which does not show that the pathway is active here.
Class: Genetic Information Processing > Information processing in viruses

Genes:
- KG102_00125: peptidylprolyl isomerase [K03767; EC 5.2.1.8]
